A KEGG organism pathway
Organism: Brevibacillus gelatini (Prokaryotes > Bacteria > Bacilli > Brevibacillus)
Derived from the reference map by orthology, which does not show that the pathway is active here.
Only part of this genome's gene assignments is listed here.

Reactions:
- Glycerol => sn-Glycerol 3-phosphate. ATP + Glycerol <=> ADP + sn-Glycerol 3-phosphate (R00847, EC 2.7.1.30). Catalysed by glycerol kinase: glpK (AAFJ72_18670).
- Acyl-[acyl-carrier protein] => Acyl phosphate. Acyl-[acyl-carrier protein] + Orthophosphate <=> Acyl phosphate + Acyl-carrier protein (R12240, EC 2.3.1.274). Catalysed by phosphate acyltransferase: plsX (AAFJ72_13090).

Name of this pathway: Glycerolipid metabolism - Brevibacillus gelatini
KEGG pathway bgel00561
Class: Metabolism > Lipid metabolism
